Pathway: Nitrogen metabolism - Nocardia gipuzkoensis
KEGG pathway ngp00910
Organism: Nocardia gipuzkoensis (Prokaryotes > Bacteria > Actinomycetota > Nocardia)
The steps and any description are KEGG's general ones. This genome's genes are matched to them by orthology.
Only part of this genome's gene assignments is listed here.
Class: Metabolism > Energy metabolism

## Dissimilatory nitrate reduction, nitrate => ammonia (module M00530, complete in this genome)
Step 1: Nitrate => Nitrite. Nitrite + Acceptor + H2O <=> Nitrate + Reduced acceptor (R00798, EC 1.7.99.-). Catalysed by nitrate reductase / nitrite oxidoreductase, alpha subunit: LTT66_20385; nitrate reductase / nitrite oxidoreductase, beta subunit: narH (LTT66_20380); nitrate reductase gamma subunit: narI (LTT66_20370). Alternatively: Nitrate + Hydroquinone <=> Nitrite + Quinone + H2O (R09497, EC 1.7.5.1). Catalysed by nitrate reductase / nitrite oxidoreductase, alpha subunit: LTT66_20385; nitrate reductase / nitrite oxidoreductase, beta subunit: narH; nitrate reductase gamma subunit: narI.
Step 2: Nitrite => Ammonia. Ammonia + 3 NAD+ + 2 H2O <=> Nitrite + 3 NADH + 3 H+ (R00787, EC 1.7.1.15). Catalysed by nitrite reductase (NADH) large subunit: nirB (LTT66_20245); nitrite reductase (NADH) small subunit: nirD (LTT66_20250).

## Further reactions
  Ammonia => L-Glutamine. ATP + L-Glutamate + Ammonia <=> ADP + Orthophosphate + L-Glutamine (R00253, EC 6.3.1.2). Catalysed by glutamine synthetase: glnA (LTT66_03035), glnA (LTT66_03130), LTT66_04335, LTT66_21955.
  L-Glutamate <=> Ammonia. L-Glutamate + NAD+ + H2O <=> 2-Oxoglutarate + Ammonia + NADH + H+ (R00243, EC 1.4.1.2). Catalysed by glutamate dehydrogenase: LTT66_04680, LTT66_05010.
  L-Glutamate <=> Ammonia. L-Glutamate + NADP+ + H2O <=> 2-Oxoglutarate + Ammonia + NADPH + H+ (R00248, EC 1.4.1.13). Catalysed by glutamate synthase (NADPH) large chain: gltB (LTT66_13095); glutamate synthase (NADPH) small chain: LTT66_13100.
  L-Glutamine => L-Glutamate. 2 L-Glutamate + NADP+ <=> L-Glutamine + 2-Oxoglutarate + NADPH + H+ (R00114, EC 1.4.1.13). Catalysed by glutamate synthase (NADPH) large chain: gltB; glutamate synthase (NADPH) small chain: LTT66_13100.
  CO2 => HCO3-. HCO3- + H+ <=> CO2 + H2O (R10092, EC 4.2.1.1). Catalysed by carbonic anhydrase: LTT66_15195, LTT66_24965, LTT66_24970, LTT66_29545; carbonic anhydrase: LTT66_35830.
  2-Nitropropane => Nitrite. Ethylnitronate + Oxygen + Reduced FMN <=> Acetaldehyde + Nitrite + FMN + H2O (R00025, EC 1.13.12.16). Catalysed by nitronate monooxygenase: LTT66_08050, LTT66_29985, LTT66_31970.

## Modules complete in this genome
  Dissimilatory nitrate reduction, nitrate => ammonia (M00530)
